EMBL GEMs Porphyromonas circumdentaria ATCC 51356: Alanine and Aspartate Metabolism
Organism: Porphyromonas circumdentaria ATCC 51356
5 reactions and 4 genes.
The model file names no subsystems; reactions are grouped by the subsystem or pathway that their identifiers have in BiGG, VMH, KEGG or MetaCyc, so a group may be only a fragment of its pathway.

- L-Alanine ⇌ D-Alanine in the cytosol. Alanine racemase (EC 5.1.1.1), encoded by WP_078736494.1.
- L-Asparagine + H2O → L-Aspartate + Ammonium in the cytosol. L-asparaginase (EC 3.5.1.38), encoded by WP_078736639.1.
- L-Aspartate + H2O + O2 → Hydrogen peroxide + Ammonium + Oxaloacetate in the cytosol. L-aspartate oxidase (EC 1.4.3.2), encoded by WP_078736955.1.
- L-Aspartate → Fumarate + Ammonium in the cytosol. L-aspartase (EC 4.3.1.1), encoded by WP_078736762.1.
- L-Asparagine + H2O → L-Aspartate + Ammonium in the periplasm. L-asparaginase (EC 3.5.1.38), encoded by WP_078736639.1.

Genes: WP_078736494.1, WP_078736639.1, WP_078736955.1, WP_078736762.1